Organism: Pseudomonas flexibilis. Proteins placed by automatic annotation (unreviewed entries).

Sub-pathway: malonyl-CoA from acetyl-CoA
Step 1 of 1: biotin carboxylase (EC 6.3.4.14). Genes: PT85_09820 (A0A0B2D8E3)
  N(6)-biotinyl-L-lysyl-[protein] + hydrogencarbonate + ATP = N(6)-carboxybiotinyl-L-lysyl-[protein] + ADP + phosphate + H(+) [RHEA:13501]
Step 1 of 1: acetyl-CoA carboxytransferase (EC 2.1.3.15). Genes: accA (PT85_06615, A0A0B2DBK8), accD (PT85_02780, A0A0B3C4R5)
  N(6)-carboxybiotinyl-L-lysyl-[protein] + acetyl-CoA = N(6)-biotinyl-L-lysyl-[protein] + malonyl-CoA [RHEA:54728]

Pathway: malonyl-CoA biosynthesis (lipid metabolism) in Pseudomonas flexibilis.
